Pathway: Ubiquinone and other terpenoid-quinone biosynthesis - Vigna umbellata (ricebean)
KEGG pathway vum00130
Organism: Vigna umbellata (ricebean) (Eukaryotes > Plants > Eudicots > Pea family)
Genes are placed on KEGG's reference pathway by orthology. The organism may not use every step.
Class: Metabolism > Metabolism of cofactors and vitamins

Ubiquinone (UQ), also called coenzyme Q, and plastoquinone (PQ) are electron carriers in oxidative phosphorylation and photosynthesis, respectively. The quinoid nucleus of ubiquinone is derived from the shikimate pathway; 4-hydroxybenzoate is directly formed from chorismate in bacteria, while it can be formed from either chorismate or tyrosine in yeast. The following biosynthesis of terpenoid moiety involves reactions of prenylation, decarboxylation, and three hydroxylations alternating with three methylations. The order of these reactions are somewhat different between bacteria and yeast. Phylloquinone (vitamin K1), menaquinone (vitamin K2), and tocopherol (vitamin E) are fat-soluble vitamins. Phylloquinone is a compound present in all photosynthetic plants serving as a cofactor for photosystem I-mediated electron transport. Menaquinone is an obligatory component of the electron-transfer pathway in bacteria.

Tocopherol/tocotorienol biosynthesis, homogentisate + phytyl/geranylgeranyl-PP => tocopherol/tocotorienol (module M00112, complete in this genome)
1. Phytyl diphosphate + Homogentisate => 2-Methyl-6-phytylquinol. Phytyl diphosphate + Homogentisate <=> 2-Methyl-6-phytylquinol + Diphosphate + CO2 (R07500, EC 2.5.1.115). Catalysed by homogentisate phytyltransferase / homogentisate geranylgeranyltransferase: 124821548, 124821741, 124821894, 124822627, HPT1 (124825735), 124829130, 124833116, 124833983, 124833984, 124833985, 124835144, 124840889, 124841787, 124843009, 124846378, 124848603.
2. 2-Methyl-6-phytylquinol => 2,3-Dimethyl-5-phytylquinol. 2-Methyl-6-phytylquinol + S-Adenosyl-L-methionine <=> 2,3-Dimethyl-5-phytylquinol + S-Adenosyl-L-homocysteine (R07501, EC 2.1.1.295). Catalysed by MPBQ/MSBQ methyltransferase: 124838164, APG1 (124844649).
3. 2,3-Dimethyl-5-phytylquinol <=> gamma-Tocopherol (R07502, EC 5.5.1.24). Catalysed by tocopherol cyclase: VTE1 (124822643).
4. gamma-Tocopherol => alpha-Tocopherol. S-Adenosyl-L-methionine + gamma-Tocopherol <=> S-Adenosyl-L-homocysteine + alpha-Tocopherol (R07236, EC 2.1.1.95). Catalysed by tocopherol O-methyltransferase: 124827030.
5. From the product of step 1: 2-Methyl-6-phytylquinol <=> delta-Tocopherol (R07503, EC 5.5.1.24). Catalysed by tocopherol cyclase: VTE1.
6. delta-Tocopherol => beta-Tocopherol. delta-Tocopherol + S-Adenosyl-L-methionine <=> beta-Tocopherol + S-Adenosyl-L-homocysteine (R07504, EC 2.1.1.95). Catalysed by tocopherol O-methyltransferase: 124827030.
7. From the substrate of step 1: Geranylgeranyl diphosphate + Homogentisate => 6-Geranylgeranyl-2-methylbenzene-1,4-diol. Geranylgeranyl diphosphate + Homogentisate <=> Diphosphate + 6-Geranylgeranyl-2-methylbenzene-1,4-diol + CO2 (R10708, EC 2.5.1.116). Catalysed by homogentisate phytyltransferase / homogentisate geranylgeranyltransferase: 124821548, 124821741, 124821894, 124822627, HPT1, 124829130, 124833116, 124833983, 124833984, 124833985, 124835144, 124840889, 124841787, 124843009, 124846378, 124848603.
8. 6-Geranylgeranyl-2-methylbenzene-1,4-diol => 6-Geranylgeranyl-2,3-dimethylbenzene-1,4-diol. S-Adenosyl-L-methionine + 6-Geranylgeranyl-2-methylbenzene-1,4-diol <=> S-Adenosyl-L-homocysteine + 6-Geranylgeranyl-2,3-dimethylbenzene-1,4-diol (R10710, EC 2.1.1.295). Catalysed by MPBQ/MSBQ methyltransferase: 124838164, APG1.
9. 6-Geranylgeranyl-2,3-dimethylbenzene-1,4-diol => gamma-Tocotrienol. gamma-Tocotrienol <=> 6-Geranylgeranyl-2,3-dimethylbenzene-1,4-diol (R10624, EC 5.5.1.24). Catalysed by tocopherol cyclase: VTE1.
10. gamma-Tocotrienol => alpha-Tocotrienol. S-Adenosyl-L-methionine + gamma-Tocotrienol <=> S-Adenosyl-L-homocysteine + alpha-Tocotrienol (R10491, EC 2.1.1.95). Catalysed by tocopherol O-methyltransferase: 124827030.
11. From the product of step 7: 6-Geranylgeranyl-2-methylbenzene-1,4-diol => delta-Tocotrienol. delta-Tocotrienol <=> 6-Geranylgeranyl-2-methylbenzene-1,4-diol (R10623, EC 5.5.1.24). Catalysed by tocopherol cyclase: VTE1.
12. delta-Tocotrienol => beta-Tocotrienol. S-Adenosyl-L-methionine + delta-Tocotrienol <=> S-Adenosyl-L-homocysteine + beta-Tocotrienol (R10492, EC 2.1.1.95). Catalysed by tocopherol O-methyltransferase: 124827030.

Plastoquinone biosynthesis, homogentisate + solanesyl-PP => plastoquinol (module M00933, complete in this genome)
1. Homogentisate + all-trans-Nonaprenyl diphosphate => 2-Methyl-6-solanyl-1,4-benzoquinol. Homogentisate + all-trans-Nonaprenyl diphosphate <=> 2-Methyl-6-solanyl-1,4-benzoquinol + Diphosphate + CO2 (R08782, EC 2.5.1.117). Catalysed by homogentisate solanesyltransferase: 124845334.
2. 2-Methyl-6-solanyl-1,4-benzoquinol => Plastoquinol-9. S-Adenosyl-L-methionine + 2-Methyl-6-solanyl-1,4-benzoquinol <=> S-Adenosyl-L-homocysteine + Plastoquinol-9 (R10709, EC 2.1.1.295). Catalysed by MPBQ/MSBQ methyltransferase: 124838164, APG1.

Phylloquinone biosynthesis, chorismate (+ phytyl-PP) => phylloquinol (module M00932, partly present)
1. Chorismate <=> Isochorismate (R01717, EC 5.4.4.2). Catalysed by isochorismate synthase / 2-succinyl-5-enolpyruvyl-6-hydroxy-3-cyclohexene-1-carboxylate synthase / 2-succinyl-6-hydroxy-2,4-cyclohexadiene-1-carboxylate synthase / o-succinylbenzoate synthase: PHYLLO (124835470).
2. Isochorismate => 2-Succinyl-5-enolpyruvyl-6-hydroxy-3-cyclohexene-1-carboxylate. Isochorismate + 2-Oxoglutarate <=> 2-Succinyl-5-enolpyruvyl-6-hydroxy-3-cyclohexene-1-carboxylate + CO2 (R08165, EC 2.2.1.9). Catalysed by isochorismate synthase / 2-succinyl-5-enolpyruvyl-6-hydroxy-3-cyclohexene-1-carboxylate synthase / 2-succinyl-6-hydroxy-2,4-cyclohexadiene-1-carboxylate synthase / o-succinylbenzoate synthase: PHYLLO.
3. 2-Succinyl-5-enolpyruvyl-6-hydroxy-3-cyclohexene-1-carboxylate => (1R,6R)-6-Hydroxy-2-succinylcyclohexa-2,4-diene-1-carboxylate. 2-Succinyl-5-enolpyruvyl-6-hydroxy-3-cyclohexene-1-carboxylate <=> (1R,6R)-6-Hydroxy-2-succinylcyclohexa-2,4-diene-1-carboxylate + Pyruvate (R08166, EC 4.2.99.20). Catalysed by isochorismate synthase / 2-succinyl-5-enolpyruvyl-6-hydroxy-3-cyclohexene-1-carboxylate synthase / 2-succinyl-6-hydroxy-2,4-cyclohexadiene-1-carboxylate synthase / o-succinylbenzoate synthase: PHYLLO.
4. (1R,6R)-6-Hydroxy-2-succinylcyclohexa-2,4-diene-1-carboxylate => 2-Succinylbenzoate. 2-Succinylbenzoate + H2O <=> (1R,6R)-6-Hydroxy-2-succinylcyclohexa-2,4-diene-1-carboxylate (R04031, EC 4.2.1.113). Catalysed by isochorismate synthase / 2-succinyl-5-enolpyruvyl-6-hydroxy-3-cyclohexene-1-carboxylate synthase / 2-succinyl-6-hydroxy-2,4-cyclohexadiene-1-carboxylate synthase / o-succinylbenzoate synthase: PHYLLO.
5. 2-Succinylbenzoate => 2-Succinylbenzoyl-CoA. ATP + 2-Succinylbenzoate + CoA <=> AMP + Diphosphate + 2-Succinylbenzoyl-CoA (R04030, EC 6.2.1.26). Catalysed by o-succinylbenzoate---CoA ligase: AAE14 (124845206).
6. 2-Succinylbenzoyl-CoA <=> 1,4-Dihydroxy-2-naphthoyl-CoA. 2-Succinylbenzoyl-CoA <=> 1,4-Dihydroxy-2-naphthoyl-CoA + H2O (R07263, EC 4.1.3.36). Catalysed by naphthoate synthase: ECHID (124821721).
7. 1,4-Dihydroxy-2-naphthoyl-CoA => 1,4-Dihydroxy-2-naphthoate. 1,4-Dihydroxy-2-naphthoyl-CoA + H2O <=> 1,4-Dihydroxy-2-naphthoate + CoA (R07262, EC 3.1.2.28). Catalysed by 1,4-dihydroxy-2-naphthoyl-CoA hydrolase: 124828363, 124828364, 124843163, 124843165.
8. 1,4-Dihydroxy-2-naphthoate => 2-Carboxy-1,4-naphthoquinone. Reaction R12254. No gene is listed for this step.
9. 2-Carboxy-1,4-naphthoquinone + Phytyl diphosphate => 2-Phytyl-1,4-naphthoquinone. Reaction R12255. No gene is listed for this step.
10. 2-Phytyl-1,4-naphthoquinone => Demethylphylloquinol. 2-Phytyl-1,4-naphthoquinone + NADPH + H+ <=> Demethylphylloquinol + NADP+ (R11061, EC 1.6.5.12). Catalysed by demethylphylloquinone reductase: NDC1 (124834409).
11. Demethylphylloquinol => Phylloquinol. Demethylphylloquinol + S-Adenosyl-L-methionine <=> Phylloquinol + S-Adenosyl-L-homocysteine (R04994, EC 2.1.1.329). Catalysed by demethylphylloquinol methyltransferase: MENG (124846184).

Ubiquinone biosynthesis, eukaryotes, 4-hydroxybenzoate + polyprenyl-PP => ubiquinone (module M00128, partly present)
1. 4-Hydroxybenzoate + all-trans-Polyprenyl diphosphate => 4-Hydroxy-3-polyprenylbenzoate. all-trans-Polyprenyl diphosphate + 4-Hydroxybenzoate <=> 4-Hydroxy-3-polyprenylbenzoate + Diphosphate (R05000, EC 2.5.1.39). Catalysed by 4-hydroxybenzoate polyprenyltransferase: 124834528, PPT1 (124834536).
2. 4-Hydroxy-3-polyprenylbenzoate => 3,4-Dihydroxy-5-polyprenylbenzoate. 4-Hydroxy-3-polyprenylbenzoate + 2 Reduced [2Fe-2S] ferredoxin + Oxygen + 2 H+ <=> 3,4-Dihydroxy-5-polyprenylbenzoate + 2 Oxidized [2Fe-2S] ferredoxin + H2O (R08770, EC 1.14.15.45). Catalysed by 4-hydroxy-3-polyprenylbenzoate 5-hydroxylase / 2-methoxy-6-polyprenylphenol 4-hydroxylase: 124846829.
3. 3,4-Dihydroxy-5-polyprenylbenzoate => 3-Methoxy-4-hydroxy-5-polyprenylbenzoate. 3,4-Dihydroxy-5-polyprenylbenzoate + S-Adenosyl-L-methionine <=> 3-Methoxy-4-hydroxy-5-polyprenylbenzoate + S-Adenosyl-L-homocysteine (R08771, EC 2.1.1.114). Catalysed by polyprenyldihydroxybenzoate methyltransferase / 3-demethylubiquinol 3-O-methyltransferase: COQ3 (124826842).
4. 3-Methoxy-4-hydroxy-5-polyprenylbenzoate => 2-Polyprenyl-6-methoxyphenol. 3-Methoxy-4-hydroxy-5-polyprenylbenzoate <=> 2-Polyprenyl-6-methoxyphenol + CO2 (R08772, EC 4.1.1.130). Catalysed by 4-hydroxy-3-methoxy-5-polyprenylbenzoate decarboxylase: 124828524.
5. 2-Polyprenyl-6-methoxyphenol => 2-Methoxy-6-all-trans-polyprenyl-1,4-benzoquinol. 2-Polyprenyl-6-methoxyphenol + 2 Reduced [2Fe-2S] ferredoxin + Oxygen + 2 H+ <=> 2-Methoxy-6-all-trans-polyprenyl-1,4-benzoquinol + 2 Oxidized [2Fe-2S] ferredoxin + H2O (R13426, EC 1.14.15.46). Catalysed by 4-hydroxy-3-polyprenylbenzoate 5-hydroxylase / 2-methoxy-6-polyprenylphenol 4-hydroxylase: 124846829.
6. 2-Methoxy-6-all-trans-polyprenyl-1,4-benzoquinol => 5-Methoxy-2-methyl-3-(all-trans-polyprenyl)benzene-1,4-diol. S-Adenosyl-L-methionine + 2-Methoxy-6-all-trans-polyprenyl-1,4-benzoquinol <=> S-Adenosyl-L-homocysteine + 5-Methoxy-2-methyl-3-(all-trans-polyprenyl)benzene-1,4-diol (R09737, EC 2.1.1.201). Catalysed by 2-methoxy-6-polyprenyl-1,4-benzoquinol methylase: 124835934.
7. 5-Methoxy-2-methyl-3-(all-trans-polyprenyl)benzene-1,4-diol <=> 2-Polyprenyl-3-methyl-6-methoxy-1,4-benzoquinone. Reaction R13456. No gene is listed for this step.
8. 2-Polyprenyl-3-methyl-6-methoxy-1,4-benzoquinone => 2-Polyprenyl-3-methyl-5-hydroxy-6-methoxy-1,4-benzoquinone. Reaction R13408. No gene is listed for this step.
9. 2-Polyprenyl-3-methyl-5-hydroxy-6-methoxy-1,4-benzoquinone <=> Ubiquinone. 2-Polyprenyl-3-methyl-5-hydroxy-6-methoxy-1,4-benzoquinone + S-Adenosyl-L-methionine <=> Ubiquinone + S-Adenosyl-L-homocysteine (R08781, EC 2.1.1.64). Catalysed by polyprenyldihydroxybenzoate methyltransferase / 3-demethylubiquinol 3-O-methyltransferase: COQ3.

Further reactions
* Phylloquinone => Phylloquinol. Phylloquinone + NADH + H+ <=> Phylloquinol + NAD+ (R03816, EC 1.6.5.2). Catalysed by NAD(P)H dehydrogenase (quinone): 124819660, 124823980, 124826687, 124826696, 124827075, 124827076, 124836678, 124842289, 124844545.
* Menaquinone => Menaquinol. Menaquinone + H+ + NADH <=> Menaquinol + NAD+ (R02964, EC 1.6.5.2). Catalysed by NAD(P)H dehydrogenase (quinone): 124819660, 124823980, 124826687, 124826696, 124827075, 124827076, 124836678, 124842289, 124844545.
* L-Tyrosine => 3-(4-Hydroxyphenyl)pyruvate. L-Tyrosine + 2-Oxoglutarate <=> 3-(4-Hydroxyphenyl)pyruvate + L-Glutamate (R00734, EC 2.6.1.5). Catalysed by tyrosine aminotransferase: 124832073.
* 3-(4-Hydroxyphenyl)pyruvate => Homogentisate. 3-(4-Hydroxyphenyl)pyruvate + Oxygen <=> Homogentisate + CO2 (R02521, EC 1.13.11.27). Catalysed by 4-hydroxyphenylpyruvate dioxygenase: PDS1 (124820942).
* 4-Coumarate => p-Coumaroyl-CoA. ATP + 4-Coumarate + CoA <=> AMP + Diphosphate + p-Coumaroyl-CoA (R01616, EC 6.2.1.12). Catalysed by 4-coumarate--CoA ligase: 124820480, 124821864, 124826919, 124834000, 124835102, 124835105, 124835107, 124837978, ACOS5 (124840405), 124840409, 124842685, 124843272, 124844293, 124847644.
* 2-Hexaprenyl-3-methyl-5-hydroxy-6-methoxy-1,4-benzoquinone => Ubiquinone. 2-Hexaprenyl-3-methyl-5-hydroxy-6-methoxy-1,4-benzoquinone + S-Adenosyl-L-methionine <=> Ubiquinone-6 + S-Adenosyl-L-homocysteine (R02175, EC 2.1.1.64). Catalysed by polyprenyldihydroxybenzoate methyltransferase / 3-demethylubiquinol 3-O-methyltransferase: COQ3.
* trans-Cinnamate => 4-Coumarate. trans-Cinnamate + [Reduced NADPH---hemoprotein reductase] + Oxygen <=> 4-Coumarate + [Oxidized NADPH---hemoprotein reductase] + H2O (R02253, EC 1.14.14.91). Catalysed by trans-cinnamate 4-monooxygenase: 124828697, 124830235, 124843217.
* S-Adenosyl-L-methionine + 3-Demethylubiquinone-9 <=> S-Adenosyl-L-homocysteine + Ubiquinone-9 (R07235, EC 2.1.1.64). Catalysed by polyprenyldihydroxybenzoate methyltransferase / 3-demethylubiquinol 3-O-methyltransferase: COQ3.
* 2-Polyprenyl-6-methoxyphenol + Oxygen <=> 2-Polyprenyl-6-methoxy-1,4-benzoquinone + H2O (R08773, EC 1.14.13.-). Catalysed by 4-hydroxy-3-polyprenylbenzoate 5-hydroxylase / 2-methoxy-6-polyprenylphenol 4-hydroxylase: 124846829.
* 2-Polyprenyl-6-methoxy-1,4-benzoquinone + S-Adenosyl-L-methionine <=> 2-Polyprenyl-3-methyl-6-methoxy-1,4-benzoquinone + S-Adenosyl-L-homocysteine (R08774). Catalysed by 2-methoxy-6-polyprenyl-1,4-benzoquinol methylase: 124835934.

Compounds on the reference map, across all species
L-Tyrosine; 4-Hydroxybenzoate; p-Coumaroyl-CoA; Chorismate; Geranyl diphosphate; Geranylgeranyl diphosphate; Ubiquinol; Ubiquinone; trans-Cinnamate; Homogentisate; 4-Coumarate; Menaquinone; Isochorismate; 3-(4-Hydroxyphenyl)pyruvate; Phylloquinone; alpha-Tocopherol; gamma-Tocopherol; 2-Succinylbenzoate; 4-Hydroxybenzoyl-CoA; 2-Succinylbenzoyl-CoA; Phylloquinol; 1,4-Dihydroxy-2-naphthoate; (R)-3-(4-Hydroxyphenyl)lactate; 4-(beta-D-Glucosyloxy)benzoate; all-trans-Nonaprenyl diphosphate; Phytyl diphosphate; 2-Polyprenylphenol; (1R,6R)-6-Hydroxy-2-succinylcyclohexa-2,4-diene-1-carboxylate; Menaquinol; all-trans-Polyprenyl diphosphate; 4-Hydroxy-3-polyprenylbenzoate; Vitamin K1 epoxide; Spirodilactone; Geranylhydroquinone; 2-Phytyl-1,4-naphthoquinone; delta-Tocopherol; beta-Tocopherol; alpha-Tocotrienol; beta-Tocotrienol; gamma-Tocotrienol; delta-Tocotrienol; 1,4-Dihydroxy-2-naphthoyl-CoA; 2-Methyl-6-phytylquinol; 2,3-Dimethyl-5-phytylquinol; 2-Succinyl-5-enolpyruvyl-6-hydroxy-3-cyclohexene-1-carboxylate; Plastoquinol-9; Futalosine; Dehypoxanthine futalosine; Cyclic dehypoxanthine futalosine; 1,4-Dihydroxy-6-naphthoate; Shikonin; 2-Polyprenyl-6-hydroxyphenol; 2-Polyprenyl-6-methoxyphenol; 3,4-Dihydroxy-5-polyprenylbenzoate; 3-Methoxy-4-hydroxy-5-polyprenylbenzoate; 2-Polyprenyl-3-methyl-6-methoxy-1,4-benzoquinone; 2-Polyprenyl-3-methyl-5-hydroxy-6-methoxy-1,4-benzoquinone; 2-Methyl-6-solanyl-1,4-benzoquinol; Geranyl-hydroxybenzoate; 3''-Hydroxy-geranylhydroquinone; Deoxyshikonin; Dihydroechinofuran; Dihydroshikonofuran; Demethylmenaquinol; 2-Methoxy-6-all-trans-polyprenyl-1,4-benzoquinol; 5-Methoxy-2-methyl-3-(all-trans-polyprenyl)benzene-1,4-diol; 2,3-Epoxymenaquinone; 6-Geranylgeranyl-2-methylbenzene-1,4-diol; 6-Geranylgeranyl-2,3-dimethylbenzene-1,4-diol; 3-[(1-Carboxyvinyl)oxy]benzoate; 6-Amino-6-deoxyfutalosine; Demethylphylloquinol; 3-Demethylubiquinol; 2-Carboxy-1,4-naphthoquinone

Modules complete in this genome
* Tocopherol/tocotorienol biosynthesis, homogentisate + phytyl/geranylgeranyl-PP => tocopherol/tocotorienol (M00112)
* Plastoquinone biosynthesis, homogentisate + solanesyl-PP => plastoquinol (M00933)

Related pathways
* Oxidative phosphorylation; Phenylalanine, tyrosine and tryptophan biosynthesis; Terpenoid backbone biosynthesis; Phenylpropanoid biosynthesis
